Maackiain biosynthesis

Organism: Panicum hallii var. hallii ("HAL2")
Source: Plant Reactome R-PHH-1119395

Inferred computationally, by protein orthology, from the curated rice pathway; names of forms and residue numbers follow that pathway's proteins.

Part of: Secondary metabolism

Steps:

Step 1: 2'-hydroxypseudobaptigenin+NADPH->(-)-sophorol+NADP+
Equation: 2'-hydroxypseudobaptigenin + NADPH -> (-)-sophorol + NADP+
Takes place in: cytosol
Catalyst: Homologues of isoflavone reductase homolog IRL (LOC_OS01G01650.1), 2'-hydroxyisoflavone reductase activity (EC 1.3.1.45)
Where:
  Homologues of isoflavone reductase homolog IRL (LOC_OS01G01650.1) = any of GQ55_5G445900, GQ55_5G445800, GQ55_5G446000, GQ55_6G199400, GQ55_6G199300, GQ55_6G199200

Participating genes (6): GQ55_5G445800, GQ55_5G445900, GQ55_5G446000, GQ55_6G199200, GQ55_6G199300, GQ55_6G199400